Autophagy - yeast in Henningerozyma blattae
Subsystem of Tetrapisispora_blattae (Yeast-Species-GEMs, models), a genome-scale metabolic model of Henningerozyma blattae. It holds 33 reactions and 13 genes.

reaction | equation | compartment | EC | gene rule | PMID
4PP-IP5 pyrophosphorylation to 4,5-PP2-IP4 | 4-diphospho-1D-myo-inositol pentakisphosphate + ATP + 2 H+ → 4,5-bis(diphospho)-1D-myo-inositol tetrakisphosphate + ADP + H2O | cytoplasm | 2.7.4.21 | KCS1 | -
5-diphosphoinositol-1,2,3,4,6-pentakisphosphate synthase | ATP + H+ + myo-inositol hexakisphosphate → 5-diphospho-1D-myo-inositol pentakisphosphate + ADP | cytoplasm | 2.7.4.21 | KCS1 | -
6PP-IP5 pyrophosphorylation to 5,6-PP2-IP4 | 6-diphospho-1D-myo-inositol pentakisphosphate + ATP + 2 H+ → 5,6-bis(diphospho)-1D-myo-inositol tetrakisphosphate + ADP + H2O | cytoplasm | 2.7.4.21 | KCS1 | -
diphosphoinositol-1,3,4,6-tetrakisphosphate synthase | ATP + 5 H+ + myo-inositol 1,3,4,5,6-pentakisphosphate + 2 phosphate → 5,6-bis(diphospho)-1D-myo-inositol tetrakisphosphate + ADP + 2 H2O | cytoplasm | 2.7.4.21 | KCS1 | -
inositol-1,4,5-triphosphate 6-kinase, nucleus | 1D-myo-inositol 1,4,5-trisphosphate + ATP + H+ → 1D-myo-inositol 1,4,5,6-tetrakisphosphate + ADP | nucleus | 2.7.1.151 | ARG82 | -
inositol-1,4,5,6- tetrakisphosphate 3-kinase, nucleus | 1D-myo-inositol 1,4,5,6-tetrakisphosphate + ATP + H+ → ADP + myo-inositol 1,3,4,5,6-pentakisphosphate | nucleus | 2.7.1.151 | ARG82 | -
inositol-1,4,5-trisphosphate 3-kinase, nucleus | 1D-myo-inositol 1,4,5-trisphosphate + ATP + H+ → 1D-myo-inositol 1,3,4,5-tetrakisphosphate + ADP | nucleus | 2.7.1.151 | ARG82 | -
inositol-1,3,4,5-triphosphate 6-kinase, nucleus | 1D-myo-inositol 1,3,4,5-tetrakisphosphate + ATP + H+ → ADP + myo-inositol 1,3,4,5,6-pentakisphosphate | nucleus | 2.7.1.151 | ARG82 | -
serine palmitotransferase | L-serine + palmitoyl-CoA → 3-ketosphinganine + CO2 + CoA | endoplasmic reticulum | 2.3.1.50 | (TSC3 and LCB2 and LCB1) or (LCB2 and LCB1) | -
phosphatidylinositol 3-kinase (1-16:0, 2-16:1), vacuolar membrane | 1-phosphatidyl-1D-myo-inositol (1-16:0, 2-16:1) + ATP → H+ + ADP + 1-phosphatidyl-1D-myo-inositol 3-phosphate (1-16:0, 2-16:1) | vacuolar membrane | 2.7.1.137, 2.7.11.1 | VPS15 and VPS34 | -
phosphatidylinositol 3-kinase (1-16:1, 2-16:1), vacuolar membrane | ATP + 1-phosphatidyl-1D-myo-inositol (1-16:1, 2-16:1) → H+ + ADP + 1-phosphatidyl-1D-myo-inositol 3-phosphate (1-16:1, 2-16:1) | vacuolar membrane | 2.7.1.137, 2.7.11.1 | VPS15 and VPS34 | -
phosphatidylinositol 3-kinase (1-18:0, 2-16:1), vacuolar membrane | ATP + 1-phosphatidyl-1D-myo-inositol (1-18:0, 2-16:1) → H+ + ADP + 1-phosphatidyl-1D-myo-inositol 3-phosphate (1-18:0, 2-16:1) | vacuolar membrane | 2.7.1.137, 2.7.11.1 | VPS15 and VPS34 | -
phosphatidylinositol 3-kinase (1-18:1, 2-16:1), vacuolar membrane | ATP + 1-phosphatidyl-1D-myo-inositol (1-18:1, 2-16:1) → H+ + ADP + 1-phosphatidyl-1D-myo-inositol 3-phosphate (1-18:1, 2-16:1) | vacuolar membrane | 2.7.1.137, 2.7.11.1 | VPS15 and VPS34 | -
phosphatidylinositol 3-kinase (1-16:0, 2-18:1), vacuolar membrane | ATP + 1-phosphatidyl-1D-myo-inositol (1-16:0, 2-18:1) → H+ + ADP + 1-phosphatidyl-1D-myo-inositol 3-phosphate (1-16:0, 2-18:1) | vacuolar membrane | 2.7.1.137, 2.7.11.1 | VPS15 and VPS34 | -
phosphatidylinositol 3-kinase (1-16:1, 2-18:1), vacuolar membrane | ATP + 1-phosphatidyl-1D-myo-inositol (1-16:1, 2-18:1) → H+ + ADP + 1-phosphatidyl-1D-myo-inositol 3-phosphate (1-16:1, 2-18:1) | vacuolar membrane | 2.7.1.137, 2.7.11.1 | VPS15 and VPS34 | -
phosphatidylinositol 3-kinase (1-18:0, 2-18:1), vacuolar membrane | ATP + 1-phosphatidyl-1D-myo-inositol (1-18:0, 2-18:1) → H+ + ADP + 1-phosphatidyl-1D-myo-inositol 3-phosphate (1-18:0, 2-18:1) | vacuolar membrane | 2.7.1.137, 2.7.11.1 | VPS15 and VPS34 | -
phosphatidylinositol 3-kinase (1-18:1, 2-18:1), vacuolar membrane | ATP + 1-phosphatidyl-1D-myo-inositol (1-18:1, 2-18:1) → H+ + ADP + 1-phosphatidyl-1D-myo-inositol 3-phosphate (1-18:1, 2-18:1) | vacuolar membrane | 2.7.1.137, 2.7.11.1 | VPS15 and VPS34 | -
PI 3-P phosphatase (1-16:0, 2-16:1), cytoplasm | H2O + 1-phosphatidyl-1D-myo-inositol 3-phosphate (1-16:0, 2-16:1) → phosphate + 1-phosphatidyl-1D-myo-inositol (1-16:0, 2-16:1) | cytoplasm | 3.1.3.-, 3.1.3.36, 3.1.3.64 | YMR1 or INP52 or INP53 | -
PI 3-P phosphatase (1-16:1, 2-16:1), cytoplasm | H2O + 1-phosphatidyl-1D-myo-inositol 3-phosphate (1-16:1, 2-16:1) → phosphate + 1-phosphatidyl-1D-myo-inositol (1-16:1, 2-16:1) | cytoplasm | 3.1.3.-, 3.1.3.36, 3.1.3.64 | YMR1 or INP52 or INP53 | -
PI 3-P phosphatase (1-18:0, 2-16:1), cytoplasm | H2O + 1-phosphatidyl-1D-myo-inositol 3-phosphate (1-18:0, 2-16:1) → phosphate + 1-phosphatidyl-1D-myo-inositol (1-18:0, 2-16:1) | cytoplasm | 3.1.3.-, 3.1.3.36, 3.1.3.64 | YMR1 or INP52 or INP53 | -
PI 3-P phosphatase (1-18:1, 2-16:1), cytoplasm | H2O + 1-phosphatidyl-1D-myo-inositol 3-phosphate (1-18:1, 2-16:1) → phosphate + 1-phosphatidyl-1D-myo-inositol (1-18:1, 2-16:1) | cytoplasm | 3.1.3.-, 3.1.3.36, 3.1.3.64 | YMR1 or INP52 or INP53 | -
PI 3-P phosphatase (1-16:0, 2-18:1), cytoplasm | H2O + 1-phosphatidyl-1D-myo-inositol 3-phosphate (1-16:0, 2-18:1) → phosphate + 1-phosphatidyl-1D-myo-inositol (1-16:0, 2-18:1) | cytoplasm | 3.1.3.-, 3.1.3.36, 3.1.3.64 | YMR1 or INP52 or INP53 | -
PI 3-P phosphatase (1-16:1, 2-18:1), cytoplasm | H2O + 1-phosphatidyl-1D-myo-inositol 3-phosphate (1-16:1, 2-18:1) → phosphate + 1-phosphatidyl-1D-myo-inositol (1-16:1, 2-18:1) | cytoplasm | 3.1.3.-, 3.1.3.36, 3.1.3.64 | YMR1 or INP52 or INP53 | -
PI 3-P phosphatase (1-18:0, 2-18:1), cytoplasm | H2O + 1-phosphatidyl-1D-myo-inositol 3-phosphate (1-18:0, 2-18:1) → phosphate + 1-phosphatidyl-1D-myo-inositol (1-18:0, 2-18:1) | cytoplasm | 3.1.3.-, 3.1.3.36, 3.1.3.64 | YMR1 or INP52 or INP53 | -
PI 3-P phosphatase (1-18:1, 2-18:1), cytoplasm | H2O + 1-phosphatidyl-1D-myo-inositol 3-phosphate (1-18:1, 2-18:1) → phosphate + 1-phosphatidyl-1D-myo-inositol (1-18:1, 2-18:1) | cytoplasm | 3.1.3.-, 3.1.3.36, 3.1.3.64 | YMR1 or INP52 or INP53 | -
L-aspartate transport | H+ [vacuole] + L-asparagine [vacuole] → H+ [cytoplasm] + L-asparagine [cytoplasm] | several | - | AVT3 or AVT4 | -
L-glutamine transport | H+ [vacuole] + L-glutamine [vacuole] → H+ [cytoplasm] + L-glutamine [cytoplasm] | several | - | AVT3 or AVT4 | -
L-isoleucine transport | L-isoleucine [vacuole] ⇌ L-isoleucine [cytoplasm] | several | - | ATG22 | -
L-isoleucine transport | H+ [vacuole] + L-isoleucine [vacuole] → H+ [cytoplasm] + L-isoleucine [cytoplasm] | several | - | AVT3 or AVT4 | -
L-leucine transport, vacuoluar | L-leucine [vacuole] ⇌ L-leucine [cytoplasm] | several | - | ATG22 | -
L-leucine transport, vacuoluar | H+ [vacuole] + L-leucine [vacuole] → H+ [cytoplasm] + L-leucine [cytoplasm] | several | - | AVT3 or AVT4 | -
L-tyrosine transport | L-tyrosine [vacuole] ⇌ L-tyrosine [cytoplasm] | several | - | ATG22 | -
L-tyrosine transport | H+ [vacuole] + L-tyrosine [vacuole] → H+ [cytoplasm] + L-tyrosine [cytoplasm] | several | - | AVT3 or AVT4 | -

Genes: KCS1, ARG82, TSC3, LCB2, LCB1, VPS15, VPS34, YMR1, INP52, INP53, AVT3, AVT4, ATG22